A KEGG organism pathway
Organism: Thermococcus aciditolerans (Prokaryotes > Archaea > Methanobacteriota > Thermococcus)
Genes are placed on KEGG's reference pathway by orthology. The organism may not use every step.

Reaction sequence 1 (genes listed for only part of it):
1. Propanoyl-CoA => (S)-Methylmalonyl-CoA. Reaction R01859. No gene is listed for this step.
2. (S)-Methylmalonyl-CoA <=> (R)-Methylmalonyl-CoA. (R)-Methylmalonyl-CoA <=> (S)-Methylmalonyl-CoA (R02765, EC 5.1.99.1). Catalysed by methylmalonyl-CoA/ethylmalonyl-CoA epimerase: mce (FPV09_00450).
3. (R)-Methylmalonyl-CoA <=> Succinyl-CoA (R00833, EC 5.4.99.2). Catalysed by methylmalonyl-CoA mutase, N-terminal domain: FPV09_11840; methylmalonyl-CoA mutase, C-terminal domain: FPV09_00460.

Further reactions:
  4-Methyl-2-oxopentanoate => 3-Methylbutanoyl-CoA. 4-Methyl-2-oxopentanoate + CoA + 2 Oxidized ferredoxin <=> 3-Methylbutanoyl-CoA + CO2 + 2 Reduced ferredoxin + H+ (R08566, EC 1.2.7.7). Catalysed by 2-oxoisovalerate ferredoxin oxidoreductase alpha subunit: porA (FPV09_09750); 2-oxoisovalerate ferredoxin oxidoreductase beta subunit: FPV09_09745; 2-oxoisovalerate ferredoxin oxidoreductase delta subunit: FPV09_09755; 2-oxoisovalerate/pyruvate ferredoxin oxidoreductase gamma subunit: FPV09_09760.
  Acetyl-CoA <=> Acetoacetyl-CoA. 2 Acetyl-CoA <=> CoA + Acetoacetyl-CoA (R00238, EC 2.3.1.9). Catalysed by acetyl-CoA C-acetyltransferase: FPV09_10875.
  Acetyl-CoA + Acetoacetyl-CoA => (S)-3-Hydroxy-3-methylglutaryl-CoA. (S)-3-Hydroxy-3-methylglutaryl-CoA + CoA <=> Acetyl-CoA + H2O + Acetoacetyl-CoA (R01978, EC 2.3.3.10). Catalysed by hydroxymethylglutaryl-CoA synthase: FPV09_10870.
  3-Methyl-2-oxobutanoic acid => 2-Methylpropanoyl-CoA. 3-Methyl-2-oxobutanoic acid + CoA + 2 Oxidized ferredoxin <=> 2-Methylpropanoyl-CoA + CO2 + 2 Reduced ferredoxin + H+ (R07160, EC 1.2.7.7). Catalysed by 2-oxoisovalerate ferredoxin oxidoreductase alpha subunit: porA; 2-oxoisovalerate ferredoxin oxidoreductase beta subunit: FPV09_09745; 2-oxoisovalerate ferredoxin oxidoreductase delta subunit: FPV09_09755; 2-oxoisovalerate/pyruvate ferredoxin oxidoreductase gamma subunit: FPV09_09760.
  (S)-3-Methyl-2-oxopentanoic acid => (S)-2-Methylbutanoyl-CoA. (S)-3-Methyl-2-oxopentanoic acid + CoA + 2 Oxidized ferredoxin <=> (S)-2-Methylbutanoyl-CoA + CO2 + 2 Reduced ferredoxin + H+ (R08567, EC 1.2.7.7). Catalysed by 2-oxoisovalerate ferredoxin oxidoreductase alpha subunit: porA; 2-oxoisovalerate ferredoxin oxidoreductase beta subunit: FPV09_09745; 2-oxoisovalerate ferredoxin oxidoreductase delta subunit: FPV09_09755; 2-oxoisovalerate/pyruvate ferredoxin oxidoreductase gamma subunit: FPV09_09760.

Name of this pathway: Valine, leucine and isoleucine degradation - Thermococcus aciditolerans
KEGG pathway them00280
Class: Metabolism > Amino acid metabolism
